Organism: Pelodictyon luteolum DSM 273, genome GCF_000012485.1 (Chlorobiota); 6 of 6 orthologous groups of one pathway present.

- RnfA, Na+-translocating ferredoxin:NAD+ oxidoreductase RNF, RnfA subunit (COG4657; EC 7.2.1.2): PLUT_RS06035 (WP_011357893.1, 192 aa)
  2 reduced [2Fe-2S]-[ferredoxin] + Na(+)(in) + NAD(+) + H(+) = 2 oxidized [2Fe-2S]-[ferredoxin] + Na(+)(out) + NADH
- RnfB, Na+-translocating ferredoxin:NAD+ oxidoreductase RNF, RnfB subunit (COG2878; EC 7.2.1.2): PLUT_RS06010 (WP_011357888.1, 277 aa)
  2 reduced [2Fe-2S]-[ferredoxin] + Na(+)(in) + NAD(+) + H(+) = 2 oxidized [2Fe-2S]-[ferredoxin] + Na(+)(out) + NADH
- RnfC, Na+-translocating ferredoxin:NAD+ oxidoreductase  RNF, RnfC subunit (COG4656; EC 7.2.1.2): PLUT_RS05795 (WP_011357845.1, 276 aa), PLUT_RS06015 (WP_011357889.1, 441 aa)
  2 reduced [2Fe-2S]-[ferredoxin] + Na(+)(in) + NAD(+) + H(+) = 2 oxidized [2Fe-2S]-[ferredoxin] + Na(+)(out) + NADH
- RnfD, Na+-translocating ferredoxin:NAD+ oxidoreductase  RNF, RnfD subunit (COG4658; EC 7.2.1.2): PLUT_RS06020 (WP_011357890.1, 324 aa)
  2 reduced [2Fe-2S]-[ferredoxin] + Na(+)(in) + NAD(+) + H(+) = 2 oxidized [2Fe-2S]-[ferredoxin] + Na(+)(out) + NADH
- RnfE, Na+-translocating ferredoxin:NAD+ oxidoreductase  RNF, RnfE subunit (COG4660; EC 7.2.1.2): PLUT_RS06030 (WP_011357892.1, 200 aa)
  2 reduced [2Fe-2S]-[ferredoxin] + Na(+)(in) + NAD(+) + H(+) = 2 oxidized [2Fe-2S]-[ferredoxin] + Na(+)(out) + NADH
- RnfG, Na+-translocating ferredoxin:NAD+ oxidoreductase RNF, RnfG subunit (COG4659; EC 7.2.1.2): PLUT_RS06025 (WP_011357891.1, 181 aa)
  2 reduced [2Fe-2S]-[ferredoxin] + Na(+)(in) + NAD(+) + H(+) = 2 oxidized [2Fe-2S]-[ferredoxin] + Na(+)(out) + NADH

Pathway or system: Na+-translocating Fd:NADH oxidoreductase.
